RNA biosynthesis > transcriptional regulation > NIN-like  transcription factor superfamily
Chara braunii, MapMan bin assignment (PLAZA 5.0)

Identifier: 15.5.6
Parent bin: RNA biosynthesis > transcriptional regulation
Child terms with annotated genes: RNA biosynthesis > transcriptional regulation > NIN-like  transcription factor superfamily > transcription factor (RKD) (3); RNA biosynthesis > transcriptional regulation > NIN-like  transcription factor superfamily > transcription factor (NLP) (1)

RNA biosynthesis > transcriptional regulation > NIN-like  transcription factor superfamily > transcription factor (RKD) (3):
CBR_g4065, CBR_g4618, CBR_g8875

RNA biosynthesis > transcriptional regulation > NIN-like  transcription factor superfamily > transcription factor (NLP) (1):
CBR_g38148
